HSFA7/ HSFA6B-regulatory network-induced by drought and ABA.

Organism: Sorghum bicolor
Source: Plant Reactome R-SBI-9623703

Inferred computationally, by protein orthology, from the curated rice pathway; names of forms and residue numbers follow that pathway's proteins.

Part of: Response to Drought
Sub-pathways:
- Abscisic acid (ABA) mediated signaling

Genes (sub-pathways included) (13): LOC8054565, LOC8057613, LOC8058897, LOC8060443, LOC8061070, LOC8062515, LOC8065319, LOC8069711, LOC8076020, LOC8083974, LOC8084948, LOC8085586, SORBI_3002G260300